# Biosynthesis of vancomycin group antibiotics - Nocardia asteroides
KEGG pathway nad01055
Organism: Nocardia asteroides (Prokaryotes > Bacteria > Actinomycetota > Nocardia)
Genes are placed on KEGG's reference pathway by orthology. The organism may not use every step.
Class: Metabolism > Metabolism of terpenoids and polyketides

## Reactions
- dTDP-glucose => dTDP-4-oxo-6-deoxy-D-glucose. dTDP-glucose <=> dTDP-4-oxo-6-deoxy-D-glucose + H2O (R06513, EC 4.2.1.46). Catalysed by dTDP-glucose 4,6-dehydratase: rmlB (NCTC11293_00954).
- Malonyl-CoA => 3,5-Dihydroxyphenylacetyl-CoA. 4 Malonyl-CoA <=> 3,5-Dihydroxyphenylacetyl-CoA + 3 CoA + 4 CO2 + H2O (R06625, EC 2.3.1.246). Catalysed by 3,5-dihydroxyphenylacetyl-CoA synthase: NCTC11293_04865; isomerase DpgB: scpB_2 (NCTC11293_04864); dehydration protein DpgD: caiD_10 (NCTC11293_04862).
- 3,5-Dihydroxyphenylacetyl-CoA => 3,5-Dihydroxyphenylglyoxylate. 3,5-Dihydroxyphenylacetyl-CoA + Oxygen <=> 3,5-Dihydroxyphenylglyoxylate + CoA (R06624, EC 1.13.11.80). Catalysed by (3,5-dihydroxyphenyl)acetyl-CoA 1,2-dioxygenase: caiD_11 (NCTC11293_04863).
